Organism: Lacticaseibacillus rhamnosus GG ATCC 53103, genome GCF_000011045.1 (Bacilli); 5 of 12 orthologous groups of one pathway present.

- MenH, 2-succinyl-6-hydroxy-2,4-cyclohexadiene-1-carboxylate synthase (COG0596; EC 4.2.99.20): LRHM_RS03455 (WP_014569296.1, 307 aa), LRHM_RS09510 (WP_005712840.1, 301 aa), LRHM_RS10200 (WP_015765015.1, 327 aa), LRHM_RS10400 (WP_014569946.1, 262 aa), LRHM_RS12350 (WP_015765071.1, 292 aa), LRHM_RS13340 (WP_005684985.1, 207 aa), LRHM_RS13445 (WP_005685009.1, 224 aa)
  5-enolpyruvoyl-6-hydroxy-2-succinyl-cyclohex-3-ene-1-carboxylate = (1R,6R)-6-hydroxy-2-succinyl-cyclohexa-2,4-diene-1-carboxylate + pyruvate
- MenE/FadK, O-succinylbenzoic acid-CoA ligase (COG0318; EC 6.2.1.26): LRHM_RS11630 (WP_014570113.1, 510 aa)
  2-succinylbenzoate + ATP + CoA = 2-succinylbenzoyl-CoA + AMP + diphosphate
- MenA, 1,4-dihydroxy-2-naphthoate polyprenyltransferase (COG1575; EC 2.5.1.74): LRHM_RS10445 (WP_014569958.1, 304 aa), LRHM_RS11005 (WP_014570020.1, 319 aa), LRHM_RS11010 (WP_014570021.1, 312 aa)
  an all-trans-polyprenyl diphosphate + 1,4-dihydroxy-2-naphthoate + H(+) = a 2-demethylmenaquinol + CO2 + diphosphate
- Add, 6-amino-6-deoxyfutalosine deaminase (COG1816; EC 3.5.4.40): LRHM_RS10575 (WP_014569982.1, 339 aa)
  6-amino-6-deoxyfutalosine + H2O + H(+) = futalosine + NH4(+)
- MtnN, Futalosine hydrolase (COG0775; EC 3.2.2.26): LRHM_RS06220 (WP_014569594.1, 236 aa)
  futalosine + H2O = dehypoxanthine futalosine + hypoxanthine
Not found in this genome: MenF (COG1169), MenD (COG1165), MenC (COG1441), MenB (COG0447), FadM (COG0824), MqnA (COG1427), MqnD (COG2107)

Pathway or system: Menaquinone biosynthesis.
